# Fatty acid biosynthesis - Lentilactobacillus hilgardii
KEGG pathway lhil00061
Organism: Lentilactobacillus hilgardii (Prokaryotes > Bacteria > Bacilli > Lentilactobacillus)
The steps and any description are KEGG's general ones. This genome's genes are matched to them by orthology.
Class: Metabolism > Lipid metabolism

Fatty acid biosynthesis, elongation (module M00083, complete in this genome):
1) Acetyl-[acyl-carrier protein] + Malonyl-[acyl-carrier protein] => Acetoacetyl-[acp]. Acetyl-[acyl-carrier protein] + Malonyl-[acyl-carrier protein] <=> Acetoacetyl-[acp] + CO2 + Acyl-carrier protein (R04355, EC 2.3.1.179). Catalysed by 3-oxoacyl-[acyl-carrier-protein] synthase II: fabF (G8J22_01956).
2) Acetoacetyl-[acp] <=> (3R)-3-Hydroxybutanoyl-[acyl-carrier protein]. (3R)-3-Hydroxybutanoyl-[acyl-carrier protein] + NADP+ <=> Acetoacetyl-[acp] + NADPH + H+ (R04533, EC 1.1.1.100). Catalysed by 3-oxoacyl-[acyl-carrier protein] reductase: fabG (G8J22_01957).
3) (3R)-3-Hydroxybutanoyl-[acyl-carrier protein] <=> But-2-enoyl-[acyl-carrier protein]. (3R)-3-Hydroxybutanoyl-[acyl-carrier protein] <=> But-2-enoyl-[acyl-carrier protein] + H2O (R04428, EC 4.2.1.59). Catalysed by 3-hydroxyacyl-[acyl-carrier-protein] dehydratase: fabZ_1 (G8J22_01954), fabZ_2 (G8J22_01962).
4) But-2-enoyl-[acyl-carrier protein] <=> Butyryl-[acp]. Butyryl-[acp] + NAD+ <=> But-2-enoyl-[acyl-carrier protein] + NADH + H+ (R04429, EC 1.3.1.9). Catalysed by enoyl-[acyl-carrier protein] reductase I: fabI (G8J22_01950). Alternatively: Butyryl-[acp] + NADP+ <=> But-2-enoyl-[acyl-carrier protein] + NADPH + H+ (R04430, EC 1.3.1.10). Catalysed by enoyl-[acyl-carrier protein] reductase I: fabI.
5) Butyryl-[acp] + Malonyl-[acyl-carrier protein] => 3-Oxohexanoyl-[acp]. Butyryl-[acp] + Malonyl-[acyl-carrier protein] <=> 3-Oxohexanoyl-[acp] + CO2 + Acyl-carrier protein (R04952, EC 2.3.1.179). Catalysed by 3-oxoacyl-[acyl-carrier-protein] synthase II: fabF.
6) 3-Oxohexanoyl-[acp] <=> (3R)-3-Hydroxyhexanoyl-[acyl-carrier protein]. (3R)-3-Hydroxyhexanoyl-[acyl-carrier protein] + NADP+ <=> 3-Oxohexanoyl-[acp] + NADPH + H+ (R04953, EC 1.1.1.100). Catalysed by 3-oxoacyl-[acyl-carrier protein] reductase: fabG.
7) (3R)-3-Hydroxyhexanoyl-[acyl-carrier protein] <=> trans-Hex-2-enoyl-[acp]. (3R)-3-Hydroxyhexanoyl-[acyl-carrier protein] <=> trans-Hex-2-enoyl-[acp] + H2O (R04954, EC 4.2.1.59). Catalysed by 3-hydroxyacyl-[acyl-carrier-protein] dehydratase: fabZ_1, fabZ_2.
8) trans-Hex-2-enoyl-[acp] <=> Hexanoyl-[acp]. Hexanoyl-[acp] + NAD+ <=> trans-Hex-2-enoyl-[acp] + NADH + H+ (R04955, EC 1.3.1.9). Catalysed by enoyl-[acyl-carrier protein] reductase I: fabI. Alternatively: Hexanoyl-[acp] + NADP+ <=> trans-Hex-2-enoyl-[acp] + NADPH + H+ (R04956, EC 1.3.1.10). Catalysed by enoyl-[acyl-carrier protein] reductase I: fabI.
9) Hexanoyl-[acp] + Malonyl-[acyl-carrier protein] => 3-Oxooctanoyl-[acp]. Hexanoyl-[acp] + Malonyl-[acyl-carrier protein] <=> 3-Oxooctanoyl-[acp] + CO2 + Acyl-carrier protein (R04957, EC 2.3.1.179). Catalysed by 3-oxoacyl-[acyl-carrier-protein] synthase II: fabF.
10) 3-Oxooctanoyl-[acp] <=> (3R)-3-Hydroxyoctanoyl-[acyl-carrier protein]. (3R)-3-Hydroxyoctanoyl-[acyl-carrier protein] + NADP+ <=> 3-Oxooctanoyl-[acp] + NADPH + H+ (R04536, EC 1.1.1.100). Catalysed by 3-oxoacyl-[acyl-carrier protein] reductase: fabG.
11) (3R)-3-Hydroxyoctanoyl-[acyl-carrier protein] <=> trans-Oct-2-enoyl-[acp]. (3R)-3-Hydroxyoctanoyl-[acyl-carrier protein] <=> trans-Oct-2-enoyl-[acp] + H2O (R04537, EC 4.2.1.59). Catalysed by 3-hydroxyacyl-[acyl-carrier-protein] dehydratase: fabZ_1, fabZ_2.
12) trans-Oct-2-enoyl-[acp] <=> Octanoyl-[acp]. Octanoyl-[acp] + NAD+ <=> trans-Oct-2-enoyl-[acp] + NADH + H+ (R04958, EC 1.3.1.9). Catalysed by enoyl-[acyl-carrier protein] reductase I: fabI. Alternatively: Octanoyl-[acp] + NADP+ <=> trans-Oct-2-enoyl-[acp] + NADPH + H+ (R04959, EC 1.3.1.10). Catalysed by enoyl-[acyl-carrier protein] reductase I: fabI.
13) Octanoyl-[acp] + Malonyl-[acyl-carrier protein] => 3-Oxodecanoyl-[acp]. Octanoyl-[acp] + Malonyl-[acyl-carrier protein] <=> 3-Oxodecanoyl-[acp] + CO2 + Acyl-carrier protein (R04960, EC 2.3.1.179). Catalysed by 3-oxoacyl-[acyl-carrier-protein] synthase II: fabF.
14) 3-Oxodecanoyl-[acp] <=> (3R)-3-Hydroxydecanoyl-[acyl-carrier protein]. (3R)-3-Hydroxydecanoyl-[acyl-carrier protein] + NADP+ <=> 3-Oxodecanoyl-[acp] + NADPH (R04534, EC 1.1.1.100). Catalysed by 3-oxoacyl-[acyl-carrier protein] reductase: fabG.
15) (3R)-3-Hydroxydecanoyl-[acyl-carrier protein] <=> trans-Dec-2-enoyl-[acp]. (3R)-3-Hydroxydecanoyl-[acyl-carrier protein] <=> trans-Dec-2-enoyl-[acp] + H2O (R04535, EC 4.2.1.59). Catalysed by 3-hydroxyacyl-[acyl-carrier-protein] dehydratase: fabZ_1, fabZ_2.
16) trans-Dec-2-enoyl-[acp] <=> Decanoyl-[acp]. Decanoyl-[acp] + NAD+ <=> trans-Dec-2-enoyl-[acp] + NADH + H+ (R04961, EC 1.3.1.9). Catalysed by enoyl-[acyl-carrier protein] reductase I: fabI. Alternatively: Decanoyl-[acp] + NADP+ <=> trans-Dec-2-enoyl-[acp] + NADPH + H+ (R04962, EC 1.3.1.10). Catalysed by enoyl-[acyl-carrier protein] reductase I: fabI.
17) Decanoyl-[acp] + Malonyl-[acyl-carrier protein] => 3-Oxododecanoyl-[acp]. Decanoyl-[acp] + Malonyl-[acyl-carrier protein] <=> 3-Oxododecanoyl-[acp] + CO2 + Acyl-carrier protein (R04963, EC 2.3.1.179). Catalysed by 3-oxoacyl-[acyl-carrier-protein] synthase II: fabF.
18) 3-Oxododecanoyl-[acp] <=> (3R)-3-Hydroxydodecanoyl-[acyl-carrier protein]. (3R)-3-Hydroxydodecanoyl-[acyl-carrier protein] + NADP+ <=> 3-Oxododecanoyl-[acp] + NADPH + H+ (R04964, EC 1.1.1.100). Catalysed by 3-oxoacyl-[acyl-carrier protein] reductase: fabG.
19) (3R)-3-Hydroxydodecanoyl-[acyl-carrier protein] <=> trans-Dodec-2-enoyl-[acp]. (3R)-3-Hydroxydodecanoyl-[acyl-carrier protein] <=> trans-Dodec-2-enoyl-[acp] + H2O (R04965, EC 4.2.1.59). Catalysed by 3-hydroxyacyl-[acyl-carrier-protein] dehydratase: fabZ_1, fabZ_2.
20) trans-Dodec-2-enoyl-[acp] <=> Dodecanoyl-[acyl-carrier protein]. Dodecanoyl-[acyl-carrier protein] + NAD+ <=> trans-Dodec-2-enoyl-[acp] + NADH + H+ (R04724, EC 1.3.1.9). Catalysed by enoyl-[acyl-carrier protein] reductase I: fabI. Alternatively: Dodecanoyl-[acyl-carrier protein] + NADP+ <=> trans-Dodec-2-enoyl-[acp] + NADPH + H+ (R04725, EC 1.3.1.10). Catalysed by enoyl-[acyl-carrier protein] reductase I: fabI.
21) Dodecanoyl-[acyl-carrier protein] + Malonyl-[acyl-carrier protein] => 3-Oxotetradecanoyl-[acp]. Dodecanoyl-[acyl-carrier protein] + Malonyl-[acyl-carrier protein] <=> 3-Oxotetradecanoyl-[acp] + CO2 + Acyl-carrier protein (R04726, EC 2.3.1.179). Catalysed by 3-oxoacyl-[acyl-carrier-protein] synthase II: fabF.
22) 3-Oxotetradecanoyl-[acp] <=> (3R)-3-Hydroxytetradecanoyl-[acyl-carrier protein]. (3R)-3-Hydroxytetradecanoyl-[acyl-carrier protein] + NADP+ <=> 3-Oxotetradecanoyl-[acp] + NADPH + H+ (R04566, EC 1.1.1.100). Catalysed by 3-oxoacyl-[acyl-carrier protein] reductase: fabG.
23) (3R)-3-Hydroxytetradecanoyl-[acyl-carrier protein] <=> trans-Tetradec-2-enoyl-[acp]. (3R)-3-Hydroxytetradecanoyl-[acyl-carrier protein] <=> trans-Tetradec-2-enoyl-[acp] + H2O (R04568, EC 4.2.1.59). Catalysed by 3-hydroxyacyl-[acyl-carrier-protein] dehydratase: fabZ_1, fabZ_2.
24) trans-Tetradec-2-enoyl-[acp] <=> Tetradecanoyl-[acp]. Tetradecanoyl-[acp] + NAD+ <=> trans-Tetradec-2-enoyl-[acp] + NADH + H+ (R04966, EC 1.3.1.9). Catalysed by enoyl-[acyl-carrier protein] reductase I: fabI. Alternatively: Tetradecanoyl-[acp] + NADP+ <=> trans-Tetradec-2-enoyl-[acp] + NADPH + H+ (R04967, EC 1.3.1.10). Catalysed by enoyl-[acyl-carrier protein] reductase I: fabI.
25) Tetradecanoyl-[acp] + Malonyl-[acyl-carrier protein] => 3-Oxohexadecanoyl-[acp]. Tetradecanoyl-[acp] + Malonyl-[acyl-carrier protein] <=> 3-Oxohexadecanoyl-[acp] + CO2 + Acyl-carrier protein (R04968, EC 2.3.1.179). Catalysed by 3-oxoacyl-[acyl-carrier-protein] synthase II: fabF.
26) 3-Oxohexadecanoyl-[acp] <=> (3R)-3-Hydroxypalmitoyl-[acyl-carrier protein]. (3R)-3-Hydroxypalmitoyl-[acyl-carrier protein] + NADP+ <=> 3-Oxohexadecanoyl-[acp] + NADPH + H+ (R04543, EC 1.1.1.100). Catalysed by 3-oxoacyl-[acyl-carrier protein] reductase: fabG.
27) (3R)-3-Hydroxypalmitoyl-[acyl-carrier protein] <=> trans-Hexadec-2-enoyl-[acp]. (3R)-3-Hydroxypalmitoyl-[acyl-carrier protein] <=> trans-Hexadec-2-enoyl-[acp] + H2O (R04544, EC 4.2.1.59). Catalysed by 3-hydroxyacyl-[acyl-carrier-protein] dehydratase: fabZ_1, fabZ_2.
28) trans-Hexadec-2-enoyl-[acp] <=> Hexadecanoyl-[acp]. Hexadecanoyl-[acp] + NAD+ <=> trans-Hexadec-2-enoyl-[acp] + NADH + H+ (R04969, EC 1.3.1.9). Catalysed by enoyl-[acyl-carrier protein] reductase I: fabI. Alternatively: Hexadecanoyl-[acp] + NADP+ <=> trans-Hexadec-2-enoyl-[acp] + NADPH + H+ (R04970, EC 1.3.1.10). Catalysed by enoyl-[acyl-carrier protein] reductase I: fabI.

Fatty acid biosynthesis, initiation (module M00082, complete in this genome):
1) Acetyl-CoA <=> Malonyl-CoA. ATP + Acetyl-CoA + HCO3- <=> ADP + Orthophosphate + Malonyl-CoA (R00742, EC 6.4.1.2). Catalysed by acetyl-CoA carboxylase, biotin carboxylase subunit: accC (G8J22_01953); acetyl-CoA carboxylase carboxyl transferase subunit alpha: accA (G8J22_01951); acetyl-CoA carboxylase carboxyl transferase subunit beta: accD (G8J22_01952); acetyl-CoA carboxylase biotin carboxyl carrier protein: accB (G8J22_01955).
2) Malonyl-CoA => Malonyl-[acyl-carrier protein]. Malonyl-CoA + Acyl-carrier protein <=> CoA + Malonyl-[acyl-carrier protein] (R01626, EC 2.3.1.39). Catalysed by [acyl-carrier-protein] S-malonyltransferase: fabD (G8J22_01958).
3) From the substrate of step 1: Acetyl-CoA => Acetyl-[acyl-carrier protein]. Reaction R01624. No gene is listed for this step.
4) Acetyl-[acyl-carrier protein] + Malonyl-[acyl-carrier protein] => Acetoacetyl-[acp]. Reaction R04355 (fabF), as in step 1 of module M00083.
  Alternative to steps 3-4: Acetyl-CoA + Malonyl-[acyl-carrier protein] => Acetoacetyl-[acp]. Acetyl-CoA + Malonyl-[acyl-carrier protein] <=> Acetoacetyl-[acp] + CoA + CO2 (R10707, EC 2.3.1.180). Catalysed by 3-oxoacyl-[acyl-carrier-protein] synthase III: fabH (G8J22_01960).

Further reactions:
  Acyl-[acyl-carrier protein] + Malonyl-[acyl-carrier protein] => 3-Oxoacyl-[acyl-carrier protein]. Acyl-[acyl-carrier protein] + Malonyl-[acyl-carrier protein] <=> 3-Oxoacyl-[acyl-carrier protein] + CO2 + Acyl-carrier protein (R02768, EC 2.3.1.179). Catalysed by 3-oxoacyl-[acyl-carrier-protein] synthase II: fabF.
  3-Oxoacyl-[acyl-carrier protein] <=> (3R)-3-Hydroxyacyl-[acyl-carrier protein]. (3R)-3-Hydroxyacyl-[acyl-carrier protein] + NADP+ <=> 3-Oxoacyl-[acyl-carrier protein] + NADPH + H+ (R02767, EC 1.1.1.100). Catalysed by 3-oxoacyl-[acyl-carrier protein] reductase: fabG.
  (3R)-3-Hydroxyacyl-[acyl-carrier protein] <=> trans-2,3-Dehydroacyl-[acyl-carrier protein]. (3R)-3-Hydroxyacyl-[acyl-carrier protein] <=> trans-2,3-Dehydroacyl-[acyl-carrier protein] + H2O (R10208, EC 4.2.1.59). Catalysed by 3-hydroxyacyl-[acyl-carrier-protein] dehydratase: fabZ_1, fabZ_2.
  trans-2,3-Dehydroacyl-[acyl-carrier protein] <=> Acyl-[acyl-carrier protein]. Acyl-[acyl-carrier protein] + NAD+ <=> trans-2,3-Dehydroacyl-[acyl-carrier protein] + NADH + H+ (R01403, EC 1.3.1.9). Catalysed by enoyl-[acyl-carrier protein] reductase I: fabI.
  trans-2,3-Dehydroacyl-[acyl-carrier protein] <=> Acyl-[acyl-carrier protein]. Acyl-[acyl-carrier protein] + NADP+ <=> trans-2,3-Dehydroacyl-[acyl-carrier protein] + NADPH + H+ (R01404, EC 1.3.1.10). Catalysed by enoyl-[acyl-carrier protein] reductase I: fabI.
  Hexadecanoyl-[acp] + Malonyl-[acyl-carrier protein] => 3-Oxostearoyl-[acp]. Hexadecanoyl-[acp] + Malonyl-[acyl-carrier protein] <=> 3-Oxostearoyl-[acp] + Acyl-carrier protein + CO2 (R07762, EC 2.3.1.179). Catalysed by 3-oxoacyl-[acyl-carrier-protein] synthase II: fabF.
  3-Oxostearoyl-[acp] <=> (3R)-3-Hydroxyoctadecanoyl-[acyl-carrier protein]. 3-Oxostearoyl-[acp] + NADPH + H+ <=> (3R)-3-Hydroxyoctadecanoyl-[acyl-carrier protein] + NADP+ (R07763, EC 1.1.1.100). Catalysed by 3-oxoacyl-[acyl-carrier protein] reductase: fabG.
  (3R)-3-Hydroxyoctadecanoyl-[acyl-carrier protein] <=> (2E)-Octadecenoyl-[acp]. (3R)-3-Hydroxyoctadecanoyl-[acyl-carrier protein] <=> (2E)-Octadecenoyl-[acp] + H2O (R07764, EC 2.3.1.-, 4.2.1.-). Catalysed by 3-hydroxyacyl-[acyl-carrier-protein] dehydratase: fabZ_1, fabZ_2.
  (2E)-Octadecenoyl-[acp] <=> Octadecanoyl-[acyl-carrier protein]. (2E)-Octadecenoyl-[acp] + NADH + H+ <=> Octadecanoyl-[acyl-carrier protein] + NAD+ (R07765, EC 1.3.1.9). Catalysed by enoyl-[acyl-carrier protein] reductase I: fabI.

Other genes on the map:
  acpP_1 (G8J22_01540): Acyl carrier protein [K02078]
  acpP_2 (G8J22_01959): Acyl carrier protein [K02078]

Modules complete in this genome:
  Fatty acid biosynthesis, initiation (M00082)
  Fatty acid biosynthesis, elongation (M00083)
